Pathway: Other glycan degradation - Trichothermofontia sichuanensis
KEGG pathway tsz00511
Organism: Trichothermofontia sichuanensis (Prokaryotes > Bacteria > Cyanobacteriota > Trichothermofontia)
Genes are placed on KEGG's reference pathway by orthology. The organism may not use every step.
Class: Metabolism > Glycan biosynthesis and metabolism

Genes:
  OOK60_00670: alpha-mannosidase [K01191; EC 3.2.1.24]
  OOK60_00565: GH116 family glycosyl hydrolase [K17108; EC 3.2.1.45]
